Organism: Fusarium floridanum. Proteins placed by automatic annotation (unreviewed entries).

Member: very-long-chain (3R)-3-hydroxyacyl-CoA dehydratase (EC 4.2.1.134). Genes: CEP51_008837 (A0A428RJL6), CEP51_000686 (A0A428SL42)
  a very-long-chain (3R)-3-hydroxyacyl-CoA = a very-long-chain (2E)-enoyl-CoA + H2O [RHEA:45812]
Member: very-long-chain 3-oxoacyl-CoA reductase (EC 1.1.1.330). Genes: CEP51_010539 (A0A428RE41)
  a very-long-chain (3R)-3-hydroxyacyl-CoA + NADP(+) = a very-long-chain 3-oxoacyl-CoA + NADPH + H(+) [RHEA:48680]

Pathway: fatty acid biosynthesis (lipid metabolism) in Fusarium floridanum.
